A KEGG organism pathway
Organism: Nocardia yunnanensis (Prokaryotes > Bacteria > Actinomycetota > Nocardia)
Derived from the reference map by orthology, which does not show that the pathway is active here.

## Reaction sequence 1
1) D-Fructose 6-phosphate <=> D-Mannose 6-phosphate. D-Mannose 6-phosphate <=> D-Fructose 6-phosphate (R00772, EC 5.3.1.8). Catalysed by mannose-6-phosphate isomerase: manA (D7D52_00715).
2) D-Mannose 6-phosphate <=> D-Mannose 1-phosphate (R01818, EC 5.4.2.8). Catalysed by phosphomannomutase: D7D52_00705, D7D52_15575.
3) D-Mannose 1-phosphate => GDP-mannose. GTP + D-Mannose 1-phosphate <=> Diphosphate + GDP-mannose (R00885, EC 2.7.7.13). Catalysed by mannose-1-phosphate guanylyltransferase: D7D52_00750.

## Further reactions
D-Fructose 6-phosphate => D-Fructose 1,6-bisphosphate. ATP + D-Fructose 6-phosphate <=> ADP + D-Fructose 1,6-bisphosphate (R00756, EC 2.7.1.11). Catalysed by ATP-dependent phosphofructokinase / diphosphate-dependent phosphofructokinase: D7D52_08735.
D-Fructose 1,6-bisphosphate => D-Fructose 6-phosphate. D-Fructose 1,6-bisphosphate + H2O <=> D-Fructose 6-phosphate + Orthophosphate (R00762, EC 3.1.3.11). Catalysed by fructose-1,6-bisphosphatase II: glpX (D7D52_01610); fructose-1,6-bisphosphatase I: D7D52_24365.
D-Fructose 6-phosphate <=> D-Fructose 1,6-bisphosphate. Diphosphate + D-Fructose 6-phosphate <=> Orthophosphate + D-Fructose 1,6-bisphosphate (R00764, EC 2.7.1.90). Catalysed by ATP-dependent phosphofructokinase / diphosphate-dependent phosphofructokinase: D7D52_08735.
D-Fructose 1,6-bisphosphate <=> D-Glyceraldehyde 3-phosphate. D-Fructose 1,6-bisphosphate <=> Glycerone phosphate + D-Glyceraldehyde 3-phosphate (R01068, EC 4.1.2.13). Catalysed by fructose-bisphosphate aldolase, class II: D7D52_10465, D7D52_31270.
D-Glyceraldehyde 3-phosphate <=> Glycerone phosphate (R01015, EC 5.3.1.1). Catalysed by triosephosphate isomerase (TIM): D7D52_12070.
D-Fructose 1-phosphate <=> Glycerone phosphate + D-Glyceraldehyde (R02568, EC 4.1.2.13). Catalysed by fructose-bisphosphate aldolase, class II: D7D52_10465, D7D52_31270.
alpha-D-Glucose <=> D-Fructose (R00878, EC 5.3.1.5). Catalysed by xylose isomerase: D7D52_14810.
D-Allose 6-phosphate <=> D-Allulose 6-phosphate (R09030, EC 5.3.1.6). Catalysed by ribose 5-phosphate isomerase B: D7D52_26810, D7D52_27025.
D-Mannitol 1-phosphate <=> Mannitol. D-Mannitol 1-phosphate + H2O <=> Mannitol + Orthophosphate (R02167, EC 3.1.3.22). Catalysed by mannitol-1-/sugar-/sorbitol-6-phosphatase: D7D52_20275.

This pathway is Fructose and mannose metabolism - Nocardia yunnanensis.
KEGG pathway nyu00051
Class: Metabolism > Carbohydrate metabolism

## Modules complete in this genome
GDP-Man biosynthesis, Fru-6P => GDP-Man (M01000)
